Organism: Leptospira wolbachii serovar Codice str. CDC. Proteins placed by automatic annotation (unreviewed entries).

Member: 3-oxoacyl-[acyl-carrier-protein] reductase (EC 1.1.1.100). Genes: fabG (LEP1GSC195_0416, R9A8G7)
  a (3R)-hydroxyacyl-[ACP] + NADP(+) = a 3-oxoacyl-[ACP] + NADPH + H(+) [RHEA:17397]
Other members. Genes: acpP (LEP1GSC195_0411, R9A8M2)

Pathway: fatty acid biosynthesis (lipid metabolism) in Leptospira wolbachii serovar Codice str. CDC.
